# Galactose metabolism - Bipolaris oryzae
KEGG pathway bor00052
Organism: Bipolaris oryzae (Eukaryotes > Fungi > Ascomycetes > Dothideomycetes)
The steps and any description are KEGG's general ones. This genome's genes are matched to them by orthology.
Class: Metabolism > Carbohydrate metabolism

Galactose degradation, Leloir pathway, galactose => alpha-D-glucose-1P (module M00632, complete in this genome):
Step 1: D-Galactose <=> alpha-D-Galactose (R10619, EC 5.1.3.3). Catalysed by aldose 1-epimerase: COCMIDRAFT_26736, COCMIDRAFT_33317, COCMIDRAFT_83953.
Step 2: alpha-D-Galactose => alpha-D-Galactose 1-phosphate. ATP + alpha-D-Galactose <=> ADP + alpha-D-Galactose 1-phosphate (R01092, EC 2.7.1.6). Catalysed by galactokinase: COCMIDRAFT_90323.
Step 3: alpha-D-Galactose 1-phosphate + UDP-glucose <=> UDP-alpha-D-galactose + D-Glucose 1-phosphate. UDP-glucose + alpha-D-Galactose 1-phosphate <=> D-Glucose 1-phosphate + UDP-alpha-D-galactose (R00955, EC 2.7.7.12). Catalysed by UDPglucose--hexose-1-phosphate uridylyltransferase: COCMIDRAFT_2519.
Step 4: UDP-alpha-D-galactose <=> UDP-glucose. UDP-glucose <=> UDP-alpha-D-galactose (R00291, EC 5.1.3.2). Catalysed by UDP-glucose 4-epimerase: COCMIDRAFT_40243, COCMIDRAFT_81185, COCMIDRAFT_8857.

Further reactions:
  UDP-alpha-D-galactose <=> UDP-alpha-D-galactofuranose (R00505, EC 5.4.99.9). Catalysed by UDP-galactopyranose mutase: COCMIDRAFT_102722.
  D-Galactonate => 2-Dehydro-3-deoxy-D-galactonate. D-Galactonate <=> 2-Dehydro-3-deoxy-D-galactonate + H2O (R03033, EC 4.2.1.6). Catalysed by galactonate dehydratase: COCMIDRAFT_24010.
  D-Tagatose 6-phosphate <=> D-Tagatose 1,6-bisphosphate. D-Tagatose 6-phosphate + ATP <=> D-Tagatose 1,6-bisphosphate + ADP (R03236, EC 2.7.1.11). Catalysed by 6-phosphofructokinase 1: COCMIDRAFT_32384.
  D-Tagatose 6-phosphate <=> D-Tagatose 1,6-bisphosphate. CTP + D-Tagatose 6-phosphate <=> CDP + D-Tagatose 1,6-bisphosphate (R03237, EC 2.7.1.11). Catalysed by 6-phosphofructokinase 1: COCMIDRAFT_32384.
  D-Tagatose 6-phosphate <=> D-Tagatose 1,6-bisphosphate. UTP + D-Tagatose 6-phosphate <=> UDP + D-Tagatose 1,6-bisphosphate (R03238, EC 2.7.1.11). Catalysed by 6-phosphofructokinase 1: COCMIDRAFT_32384.
  D-Tagatose 6-phosphate <=> D-Tagatose 1,6-bisphosphate. ITP + D-Tagatose 6-phosphate <=> IDP + D-Tagatose 1,6-bisphosphate (R03239, EC 2.7.1.11). Catalysed by 6-phosphofructokinase 1: COCMIDRAFT_32384.
  D-Galactose => D-Galactonate. D-Galactose + Oxygen + H2O <=> D-Galactonate + Hydrogen peroxide (R01098, EC 1.1.3.9). Catalysed by galactose oxidase: COCMIDRAFT_26699, COCMIDRAFT_26925, COCMIDRAFT_38843, COCMIDRAFT_89238.
  Lactose => alpha-D-Glucose + D-Galactose. Lactose + H2O <=> alpha-D-Glucose + D-Galactose (R01678, EC 3.2.1.23). Catalysed by beta-galactosidase: COCMIDRAFT_6174.
  alpha-D-Glucose <=> alpha-D-Glucose 6-phosphate. ATP + alpha-D-Glucose <=> ADP + alpha-D-Glucose 6-phosphate (R01786, EC 2.7.1.1). Catalysed by hexokinase: COCMIDRAFT_22176, COCMIDRAFT_92388, COCMIDRAFT_97017.
  Galactan => D-Galactose. Galactan + H2O <=> D-Galactose + Galactan (R01105, EC 3.2.1.23). Catalysed by beta-galactosidase: COCMIDRAFT_6174.
  UDP-alpha-D-galactose => alpha-D-Galactosyl-(1->3)-1D-myo-inositol. UDP-alpha-D-galactose + myo-Inositol <=> UDP + alpha-D-Galactosyl-(1->3)-1D-myo-inositol (R01192, EC 2.4.1.123). Catalysed by inositol 3-alpha-galactosyltransferase: COCMIDRAFT_85670.
  alpha-D-Galactosyl-(1->3)-1D-myo-inositol <=> D-Galactose + myo-Inositol. alpha-D-Galactosyl-(1->3)-1D-myo-inositol + H2O <=> myo-Inositol + D-Galactose (R01194, EC 3.2.1.22). Catalysed by alpha-galactosidase: COCMIDRAFT_36155, COCMIDRAFT_38291, COCMIDRAFT_84676, COCMIDRAFT_98576.
  Raffinose => Sucrose. Raffinose + H2O <=> D-Galactose + Sucrose (R01103, EC 3.2.1.22). Catalysed by alpha-galactosidase: COCMIDRAFT_36155, COCMIDRAFT_38291, COCMIDRAFT_84676, COCMIDRAFT_98576.
  Sucrose => D-Glucose + D-Fructose. Sucrose + H2O <=> D-Fructose + D-Glucose (R00801, EC 3.2.1.10, 3.2.1.20, 3.2.1.26). Catalysed by oligo-1,6-glucosidase: COCMIDRAFT_95974, COCMIDRAFT_97903; alpha-glucosidase: COCMIDRAFT_29429, COCMIDRAFT_31937, COCMIDRAFT_36489, COCMIDRAFT_5956, COCMIDRAFT_99995; beta-fructofuranosidase: COCMIDRAFT_103643, COCMIDRAFT_108927.
  Raffinose => Melibiose. Raffinose + H2O <=> Melibiose + D-Fructose (R02410, EC 3.2.1.26). Catalysed by beta-fructofuranosidase: COCMIDRAFT_103643, COCMIDRAFT_108927.
  Melibiose => D-Galactose + D-Glucose. Melibiose + H2O <=> D-Galactose + D-Glucose (R01101, EC 3.2.1.22). Catalysed by alpha-galactosidase: COCMIDRAFT_36155, COCMIDRAFT_38291, COCMIDRAFT_84676, COCMIDRAFT_98576.
  Stachyose => D-Galactose + Raffinose. Stachyose + H2O <=> Raffinose + D-Galactose (R03634, EC 3.2.1.22). Catalysed by alpha-galactosidase: COCMIDRAFT_36155, COCMIDRAFT_38291, COCMIDRAFT_84676, COCMIDRAFT_98576.
  Stachyose => D-Gal alpha 1->6D-Gal alpha 1->6D-Glucose. Stachyose + H2O <=> D-Gal alpha 1->6D-Gal alpha 1->6D-Glucose + D-Fructose (R03635, EC 3.2.1.26). Catalysed by beta-fructofuranosidase: COCMIDRAFT_103643, COCMIDRAFT_108927.
  D-Gal alpha 1->6D-Gal alpha 1->6D-Glucose => Melibiose + D-Galactose. D-Gal alpha 1->6D-Gal alpha 1->6D-Glucose + H2O <=> D-Galactose + Melibiose (R05549, EC 3.2.1.22). Catalysed by alpha-galactosidase: COCMIDRAFT_36155, COCMIDRAFT_38291, COCMIDRAFT_84676, COCMIDRAFT_98576.
  D-Glucose 1-phosphate <=> UDP-glucose. UTP + D-Glucose 1-phosphate <=> Diphosphate + UDP-glucose (R00289, EC 2.7.7.9). Catalysed by UTP--glucose-1-phosphate uridylyltransferase: COCMIDRAFT_5399.
  D-Glucose 1-phosphate <=> alpha-D-Glucose 6-phosphate (R00959, EC 5.4.2.2). Catalysed by phosphoglucomutase: COCMIDRAFT_31473, COCMIDRAFT_90248.
  3-beta-D-Galactosyl-sn-glycerol <=> Glycerol + D-Galactose. 3-beta-D-Galactosyl-sn-glycerol + H2O <=> D-Galactose + Glycerol (R01104, EC 3.2.1.22). Catalysed by alpha-galactosidase: COCMIDRAFT_36155, COCMIDRAFT_38291, COCMIDRAFT_84676, COCMIDRAFT_98576.
  Epimelibiose <=> D-Mannose + D-Galactose. Epimelibiose + H2O <=> D-Mannose + D-Galactose (R01329, EC 3.2.1.22). Catalysed by alpha-galactosidase: COCMIDRAFT_36155, COCMIDRAFT_38291, COCMIDRAFT_84676, COCMIDRAFT_98576.
  Melibiitol <=> D-Sorbitol + D-Galactose. Melibiitol + H2O <=> D-Sorbitol + D-Galactose (R02926, EC 3.2.1.22). Catalysed by alpha-galactosidase: COCMIDRAFT_36155, COCMIDRAFT_38291, COCMIDRAFT_84676, COCMIDRAFT_98576.

Modules complete in this genome:
  Galactose degradation, Leloir pathway, galactose => alpha-D-glucose-1P (M00632)
  UDP-Gal biosynthesis, Gal => UDP-Gal (M00554)
  UDP-Galf biosynthesis, UDP-Glc => UDP-Galf (M01004)
